Organism: Schizosaccharomyces pombe

Inferred computationally, by protein orthology, from the curated human pathway; names of forms and residue numbers follow that pathway's proteins.

Steps:

Step 1: PDK isozymes phosphorylate PDHC subunit E1
2 ATP + PDH complex => H+ + 2 ADP + p-lipo-PDH
Takes place in: mitochondrial matrix
Catalyst: PDK isozyme dimers, pyruvate dehydrogenase (acetyl-transferring) kinase activity (EC 2.7.11.2)
Positive regulators: NADH | Ac-CoA
Inhibited by: DCA:PDK2 | PYR
Where:
  PDH complex = complex of 20 lipo-K132,K259-DLAT trimer, 12 Ghost homologue of PDHX, 22 PDH E1, 6 DLD dimer:2xFAD
  lipo-K132,K259-DLAT trimer = complex of 3 lat1 {N6-lipoyl-L-lysine at 259}
  PDH E1 = complex of 2 PDHA1,2, 2 PDHB (pdb1), 2 TDP, 2 Mg2+, 2 K+
  PDHA1,2 = any of PDHA1 (pda1), PDHA2 (pda1)
  TDP = thiamine(1+) diphosphate(3-)
  DLD dimer:2xFAD = complex of 2 DLD (dld1), 2 FAD
  p-lipo-PDH = complex of 20 lipo-K132,K259-DLAT trimer, 12 Ghost homologue of PDHX, 21 PDH E1, 6 aKADH E3 dimer, phosphorylated pyruvate dehydrogenase E1 complex
  aKADH E3 dimer = complex of 2 DLD:FAD
  DLD:FAD = complex of DLD (dld1), FAD
  phosphorylated pyruvate dehydrogenase E1 complex = complex of 2 TDP, PDH E1
  PDK isozyme dimers = any of PDK1 dimer, PDK1:PDK2, PDK2 dimer, PDK3 dimer, PDK4 dimer
  PDK1 dimer = complex of 2 PDK1 (pkp1)
  PDK1:PDK2 = complex of PDK1 (pkp1), PDK2(?-407) (pkp1)
  PDK2 dimer = complex of 2 PDK2(?-407) (pkp1)
  PDK3 dimer = complex of 2 PDK3(?-406) (pkp1)
  PDK4 dimer = complex of 2 PDK4(?-411) (pkp1)
  DCA:PDK2 = complex of PDK2(?-407) (pkp1), DCA
  DCA = dichloroacetate [Guide to Pharmacology:4518]
  PYR = pyruvate
  Ac-CoA = acetyl-CoA(4-)
PMID: 37238738, 33739396, 9405293, 15491150, 8798399, 7499431, 11485553, 11486000
Follows, from another pathway: DLAT trimer transfers acetyl to CoA

Members (sub-pathways included) (14): SPAC19G12.09, SPAC26F1.07, SPAC922.07c, SPAC9E9.09c, SPBC106.03, SPBC1539.07c, SPBC8E4.04, SPCC13B11.04c, dld1, lat1, pbr1, pda1, pdb1, pkp1

These steps make up the pathway: Signaling by Retinoic Acid
Reactome R-SPO-5362517

Part of: Signaling by Nuclear Receptors
Sub-pathways:
- RA biosynthesis pathway

PMID: 24393720, 21718801, 21529158, 21621639